Protein export - Butyrivibrio fibrisolvens
KEGG pathway bfi03060
Organism: Butyrivibrio fibrisolvens (Prokaryotes > Bacteria > Clostridia > Butyrivibrio)
Genes are placed on KEGG's reference pathway by orthology. The organism may not use every step.
Class: Genetic Information Processing > Folding, sorting and degradation

The protein export is the active transport of proteins from the cytoplasm to the exterior of the cell, or to the periplasmic compartment in Gram-negative bacteria. The sec dependent pathway is the general protein export system that transports newly synthesized proteins into or across the cell membrane. The translocation channel is formed from a conserved trimeric membrane protein complex, called the Sec61/SecY complex. The twin-arginine translocation (Tat) pathway is another protein transport system that transports folded proteins in bacteria, archaea, and chloroplasts. Many Tat systems comprise three functionally different membrane proteins, TatA, TatB, and TatC, but TatA and TatE seem to have overlapping functions, with TatA having by far the more important role.

Genes:
- CIY_02900: protein translocase subunit secY/sec61 alpha [K03076]
- CIY_05370: preprotein translocase, SecE subunit, bacterial [K03073]
- CIY_17390: protein translocase, SecG subunit [K03075]
- CIY_07410: protein translocase subunit secF/protein translocase subunit secD [K12257]
- CIY_17360: protein translocase subunit yajC [K03210]
- CIY_30510: Preprotein translocase subunit YidC [K03217]
- CIY_12970: Preprotein translocase subunit SecA (ATPase, RNA helicase) [K03070; EC 7.4.2.8]
- CIY_29240: protein translocase subunit secA [K03070; EC 7.4.2.8]
- CIY_20480: signal recognition particle protein [K03106; EC 3.6.5.4]
- CIY_20510: signal recognition particle-docking protein FtsY [K03110]
- CIY_20300: signal peptidase I, bacterial type [K03100; EC 3.4.21.89]
- CIY_19390: lipoprotein signal peptidase [K03101; EC 3.4.23.36]
